Membrane Lipid Metabolism in Tatlockia micdadei ATCC 33218
Subsystem of EMBL GEMs Tatlockia micdadei ATCC 33218, a genome-scale metabolic model of Tatlockia micdadei ATCC 33218. It holds 54 reactions and 27 genes.
The model file names no subsystems; reactions are grouped by the subsystem or pathway that their identifiers have in BiGG, VMH, KEGG or MetaCyc, so a group may be only a fragment of its pathway.

1. Acyl-CoA dehydrogenase (butanoyl-CoA) (ACOAD1f), EC 1.3.99.3
   Butanoyl-CoA + Flavin adenine dinucleotide oxidized ⇌ Crotonoyl-CoA + Flavin adenine dinucleotide reduced  (cytosol)
   Genes: WP_045099167.1 or WP_045099487.1 or WP_045099572.1 or WP_052679586.1

2. 3-hydroxyacyl-CoA dehydratase (3-hydroxybutanoyl-CoA) (ECOAH1), EC 4.2.1.55
   (S)-3-Hydroxybutanoyl-CoA ⇌ Crotonoyl-CoA + H2O  (cytosol)
   Genes: WP_045099107.1 or WP_045099571.1

3. Acyl-CoA dehydrogenase (hexanoyl-CoA) (ACOAD2f), EC 1.3.99.3
   Flavin adenine dinucleotide oxidized + Hexanoyl-CoA (n-C6:0CoA) ⇌ Flavin adenine dinucleotide reduced + Trans-Hex-2-enoyl-CoA  (cytosol)
   Genes: WP_045099167.1 or WP_045099487.1 or WP_045099572.1 or WP_052679586.1

4. 3-hydroxyacyl-CoA dehydratase (3-hydroxyhexanoyl-CoA) (ECOAH2), EC 4.2.1.74
   (S)-3-Hydroxyhexanoyl-CoA ⇌ H2O + Trans-Hex-2-enoyl-CoA  (cytosol)
   Genes: WP_045099107.1 or WP_045099571.1

5. Acyl-CoA dehydrogenase (octanoyl-CoA) (ACOAD3f), EC 1.3.99.3
   Flavin adenine dinucleotide oxidized + Octanoyl-CoA (n-C8:0CoA) ⇌ Flavin adenine dinucleotide reduced + Trans-Oct-2-enoyl-CoA  (cytosol)
   Genes: WP_045099167.1 or WP_045099487.1 or WP_045099572.1 or WP_052679586.1

6. 3-hydroxyacyl-CoA dehydratase (3-hydroxyoctanoyl-CoA) (ECOAH3), EC 4.2.1.74
   (S)-3-Hydroxyoctanoyl-CoA ⇌ H2O + Trans-Oct-2-enoyl-CoA  (cytosol)
   Genes: WP_045099107.1 or WP_045099571.1

7. Acyl-CoA dehydrogenase (dodecanoyl-CoA) (ACOAD5f), EC 1.3.99.3
   Dodecanoyl-CoA (n-C12:0CoA) + Flavin adenine dinucleotide oxidized → Trans-Dodec-2-enoyl-CoA + Flavin adenine dinucleotide reduced  (cytosol)
   Genes: WP_045099167.1 or WP_045099487.1 or WP_045099572.1 or WP_052679586.1

8. 3-hydroxyacyl-CoA dehydratase (3-hydroxydodecanoyl-CoA) (ECOAH5), EC 4.2.1.74
   (S)-3-Hydroxydodecanoyl-CoA ⇌ Trans-Dodec-2-enoyl-CoA + H2O  (cytosol)
   Genes: WP_045099107.1 or WP_045099571.1

9. Acyl-CoA dehydrogenase (tetradecanoyl-CoA) (ACOAD6f), EC 1.3.99.3
   Flavin adenine dinucleotide oxidized + Tetradecanoyl-CoA (n-C14:0CoA) ⇌ Flavin adenine dinucleotide reduced + Trans-Tetradec-2-enoyl-CoA  (cytosol)
   Genes: WP_045099167.1 or WP_045099487.1 or WP_045099572.1 or WP_052679586.1

10. 3-cis-2-trans-enoyl-CoA isomerase (CTECOAI6), EC 5.3.3.8
   Tetradecenoyl-CoA (n-C14:1CoA) ⇌ Trans-Tetradec-2-enoyl-CoA  (cytosol)
   Genes: WP_045099107.1 or WP_045099571.1

11. 3-hydroxyacyl-CoA dehydratase (3-hydroxytetradecanoyl-CoA) (ECOAH6), EC 4.2.1.74
   (S)-3-Hydroxytetradecanoyl-CoA ⇌ H2O + Trans-Tetradec-2-enoyl-CoA  (cytosol)
   Genes: WP_045099107.1 or WP_045099571.1

12. Acyl-CoA dehydrogenase (octadecanoyl-CoA) (ACOAD8f)
   Flavin adenine dinucleotide oxidized + Stearoyl-CoA (n-C18:0CoA) ⇌ Flavin adenine dinucleotide reduced + Trans-Octadec-2-enoyl-CoA  (cytosol)
   Genes: WP_045099167.1 or WP_045099487.1 or WP_045099572.1

13. 3-cis-2-trans-enoyl-CoA isomerase (CTECOAI8), EC 5.3.3.8
   Octadecenoyl-CoA (n-C18:1CoA) ⇌ Trans-Octadec-2-enoyl-CoA  (cytosol)
   Genes: WP_045099107.1 or WP_045099571.1

14. 3-hydroxyacyl-CoA dehydratase (3-hydroxyoctadecanoyl-CoA) (ECOAH8), EC 4.2.1.134
   (S)-3-Hydroxyoctadecanoyl-CoA ⇌ H2O + Trans-Octadec-2-enoyl-CoA  (cytosol)
   Genes: WP_045099107.1 or WP_045099571.1

15. 3-cis-2-trans-enoyl-CoA isomerase (CTECOAI7), EC 5.3.3.8
   Hexadecenoyl-CoA (n-C16:1CoA) ⇌ Trans-Hexadec-2-enoyl-CoA  (cytosol)
   Genes: WP_045099107.1 or WP_045099571.1

16. Acyl-CoA dehydrogenase (hexadecanoyl-CoA) (ACOAD7f), EC 1.3.99.3
   Flavin adenine dinucleotide oxidized + Palmitoyl-CoA (n-C16:0CoA) ⇌ Flavin adenine dinucleotide reduced + Trans-Hexadec-2-enoyl-CoA  (cytosol)
   Genes: WP_045099167.1 or WP_045099487.1 or WP_045099572.1 or WP_052679586.1

17. 3-hydroxyacyl-CoA dehydratase (3-hydroxyhexadecanoyl-CoA) (ECOAH7), EC 4.2.1.74
   (S)-3-Hydroxyhexadecanoyl-CoA ⇌ H2O + Trans-Hexadec-2-enoyl-CoA  (cytosol)
   Genes: WP_045099107.1 or WP_045099571.1

18. Acetyl-CoA C-acetyltransferase (ACACT1r), EC 2.3.1.9
   2 Acetyl-CoA ⇌ Acetoacetyl-CoA + Coenzyme A  (cytosol)
   Genes: WP_045099106.1 or WP_045099199.1 or WP_045099253.1 or WP_074454234.1

19. 3-hydroxyacyl-CoA dehydrogenase (acetoacetyl-CoA) (HACD1), EC 1.1.1.35
   Acetoacetyl-CoA + H+ + Nicotinamide adenine dinucleotide - reduced ⇌ (S)-3-Hydroxybutanoyl-CoA + Nicotinamide adenine dinucleotide  (cytosol)
   Genes: WP_045099107.1

20. 3-hydroxyacyl-CoA dehydrogenase (acetoacetyl-CoA) (HACD1i), EC 1.1.1.35
   (S)-3-Hydroxybutanoyl-CoA + Nicotinamide adenine dinucleotide → Acetoacetyl-CoA + H+ + Nicotinamide adenine dinucleotide - reduced  (cytosol)
   Genes: WP_045099107.1 or WP_045099504.1

21. 3-ketoacyl-CoA thiolase (KAT1), EC 2.3.1.9
   Acetoacetyl-CoA + Coenzyme A → 2 Acetyl-CoA  (cytosol)
   Genes: WP_045098718.1 or WP_074454234.1

22. Acetyl-CoA C-acyltransferase (butanoyl-CoA) (r) (ACACT2r), EC 2.3.1.9
   Acetyl-CoA + Butanoyl-CoA ⇌ 3-Oxohexanoyl-CoA + Coenzyme A  (cytosol)
   Genes: WP_045099199.1 or WP_045099253.1 or WP_074454234.1

23. 3-hydroxyacyl-CoA dehydrogenase (3-oxohexanoyl-CoA) (HACD2), EC 1.1.1.35
   3-Oxohexanoyl-CoA + H+ + Nicotinamide adenine dinucleotide - reduced ⇌ (S)-3-Hydroxyhexanoyl-CoA + Nicotinamide adenine dinucleotide  (cytosol)
   Genes: WP_045099107.1 or WP_045099198.1

24. 3-hydroxyacyl-CoA dehydrogenase (3-oxohexanoyl-CoA) (HACD2i), EC 1.1.1.35
   (S)-3-Hydroxyhexanoyl-CoA + Nicotinamide adenine dinucleotide → 3-Oxohexanoyl-CoA + H+ + Nicotinamide adenine dinucleotide - reduced  (cytosol)
   Genes: WP_045099107.1 or WP_045099504.1

25. Acetyl-CoA C-acyltransferase (hexanoyl-CoA) (r) (ACACT3r), EC 2.3.1.9
   Acetyl-CoA + Hexanoyl-CoA (n-C6:0CoA) ⇌ 3-Oxooctanoyl-CoA + Coenzyme A  (cytosol)
   Genes: WP_045099199.1 or WP_074454234.1

26. 3-hydroxyacyl-CoA dehydrogenase (3-oxooctanoyl-CoA) (HACD3), EC 1.1.1.35
   3-Oxooctanoyl-CoA + H+ + Nicotinamide adenine dinucleotide - reduced ⇌ (S)-3-Hydroxyoctanoyl-CoA + Nicotinamide adenine dinucleotide  (cytosol)
   Genes: WP_045099107.1 or WP_045099198.1

27. 3-hydroxyacyl-CoA dehydrogenase (3-oxooctanoyl-CoA) (HACD3i), EC 1.1.1.35
   (S)-3-Hydroxyoctanoyl-CoA + Nicotinamide adenine dinucleotide → 3-Oxooctanoyl-CoA + H+ + Nicotinamide adenine dinucleotide - reduced  (cytosol)
   Genes: WP_045099107.1 or WP_045099504.1

28. Acetyl-CoA C-acyltransferase (octanoyl-CoA) (r) (ACACT4r), EC 2.3.1.9
   Acetyl-CoA + Octanoyl-CoA (n-C8:0CoA) ⇌ 3-Oxodecanoyl-CoA + Coenzyme A  (cytosol)
   Genes: WP_045099199.1 or WP_074454234.1

29. 3-hydroxyacyl-CoA dehydrogenase (3-oxodecanoyl-CoA) (HACD4), EC 1.1.1.35
   3-Oxodecanoyl-CoA + H+ + Nicotinamide adenine dinucleotide - reduced ⇌ (S)-3-Hydroxydecanoyl-CoA + Nicotinamide adenine dinucleotide  (cytosol)
   Genes: WP_045099107.1 or WP_045099198.1

30. 3-hydroxyacyl-CoA dehydratase (3-hydroxydecanoyl-CoA) (ECOAH4), EC 4.2.1.74
   (S)-3-Hydroxydecanoyl-CoA ⇌ Trans-Dec-2-enoyl-CoA + H2O  (cytosol)
   Genes: WP_045099107.1 or WP_045099571.1

31. Acyl-CoA dehydrogenase (decanoyl-CoA) (ACOAD4f), EC 1.3.99.3
   Decanoyl-CoA (n-C10:0CoA) + Flavin adenine dinucleotide oxidized ⇌ Trans-Dec-2-enoyl-CoA + Flavin adenine dinucleotide reduced  (cytosol)
   Genes: WP_045099167.1 or WP_045099487.1 or WP_045099572.1 or WP_052679586.1

32. 3-hydroxyacyl-CoA dehydrogenase (3-oxodecanoyl-CoA) (HACD4i), EC 1.1.1.35
   (S)-3-Hydroxydecanoyl-CoA + Nicotinamide adenine dinucleotide → 3-Oxodecanoyl-CoA + H+ + Nicotinamide adenine dinucleotide - reduced  (cytosol)
   Genes: WP_045099107.1 or WP_045099504.1

33. Acetyl-CoA C-acyltransferase (dodecanoyl-CoA) (r) (ACACT6r), EC 2.3.1.9
   Acetyl-CoA + Dodecanoyl-CoA (n-C12:0CoA) ⇌ 3-Oxotetradecanoyl-CoA + Coenzyme A  (cytosol)
   Genes: WP_045099199.1 or WP_074454234.1

34. 3-hydroxyacyl-CoA dehydrogenase (3-oxotetradecanoyl-CoA) (HACD6), EC 1.1.1.35
   3-Oxotetradecanoyl-CoA + H+ + Nicotinamide adenine dinucleotide - reduced ⇌ (S)-3-Hydroxytetradecanoyl-CoA + Nicotinamide adenine dinucleotide  (cytosol)
   Genes: WP_045099107.1 or WP_045099198.1

35. 3-hydroxyacyl-CoA dehydrogenase (3-oxotetradecanoyl-CoA) (HACD6i), EC 1.1.1.35
   (S)-3-Hydroxytetradecanoyl-CoA + Nicotinamide adenine dinucleotide → 3-Oxotetradecanoyl-CoA + H+ + Nicotinamide adenine dinucleotide - reduced  (cytosol)
   Genes: WP_045099107.1 or WP_045099504.1

36. Acetyl-CoA C-acyltransferase (tetradecanoyl-CoA) (r) (ACACT7r), EC 2.3.1.9
   Acetyl-CoA + Tetradecanoyl-CoA (n-C14:0CoA) ⇌ 3-Oxohexadecanoyl-CoA + Coenzyme A  (cytosol)
   Genes: WP_045099199.1 or WP_074454234.1

37. 3-hydroxyacyl-CoA dehydrogenase (3-oxohexadecanoyl-CoA) (HACD7), EC 1.1.1.35
   3-Oxohexadecanoyl-CoA + H+ + Nicotinamide adenine dinucleotide - reduced ⇌ (S)-3-Hydroxyhexadecanoyl-CoA + Nicotinamide adenine dinucleotide  (cytosol)
   Genes: WP_045099107.1 or WP_045099198.1

38. 3-hydroxyacyl-CoA dehydrogenase (3-oxohexadecanoyl-CoA) (HACD7i), EC 1.1.1.35
   (S)-3-Hydroxyhexadecanoyl-CoA + Nicotinamide adenine dinucleotide → 3-Oxohexadecanoyl-CoA + H+ + Nicotinamide adenine dinucleotide - reduced  (cytosol)
   Genes: WP_045099107.1 or WP_045099504.1

39. Acetyl-CoA acyltransferase (hexadecanoyl-CoA), (r) (ACACT8r)
   3-Oxooctadecanoyl-CoA + Coenzyme A ⇌ Acetyl-CoA + Palmitoyl-CoA (n-C16:0CoA)  (cytosol)
   Genes: WP_074454234.1

40. Acetyl-CoA carboxylase (ACCOAC), EC 6.4.1.2
   Acetyl-CoA + ATP + Bicarbonate → ADP + H+ + Malonyl-CoA + Phosphate  (cytosol)
   Genes: WP_045098586.1 and WP_045098587.1 and WP_045099189.1 and WP_045099641.1

41. Malonyl-CoA-ACP transacylase (MCOATA), EC 2.3.1.86
   Acyl carrier protein + Malonyl-CoA ⇌ Coenzyme A + Malonyl-[acyl-carrier protein]  (cytosol)
   Genes: WP_045099337.1 or (WP_045099335.1 and WP_045099337.1)

42. Fatty acid biosynthesis (n-C12:0) (C120SN)
   Acetoacetyl-ACP + 14 H+ + 4 Malonyl-[acyl-carrier protein] + 10 Nicotinamide adenine dinucleotide phosphate - reduced → 4 Acyl carrier protein + 4 CO2 + Dodecanoyl-ACP (n-C12:0ACP) + 5 H2O + 10 Nicotinamide adenine dinucleotide phosphate  (cytosol)
   Genes: WP_045098624.1 and WP_045099334.1 and WP_045099336.1 and WP_045100042.1

43. Acetyl-CoA ACP transacylase (ACOATA), EC 2.3.1.86
   Acyl carrier protein + Acetyl-CoA ⇌ Acetyl-ACP + Coenzyme A  (cytosol)
   Genes: WP_045098346.1 or WP_045098849.1 or WP_045099338.1 or (WP_045099335.1 and WP_045099338.1)

44. Beta-ketoacyl-ACP synthase (KAS14), EC 2.3.1.86
   Acetyl-ACP + H+ + Malonyl-[acyl-carrier protein] → Acyl carrier protein + Acetoacetyl-ACP + CO2  (cytosol)
   Genes: WP_045098346.1 or WP_045099334.1 or (WP_045098346.1 and WP_045098849.1)

45. Fatty acid biosynthesis (n-C14:0) (C140SN)
   Acetoacetyl-ACP + 17 H+ + 5 Malonyl-[acyl-carrier protein] + 12 Nicotinamide adenine dinucleotide phosphate - reduced → 5 Acyl carrier protein + 5 CO2 + 6 H2O + Myristoyl-ACP (n-C14:0ACP) + 12 Nicotinamide adenine dinucleotide phosphate  (cytosol)
   Genes: WP_045098624.1 and WP_045099334.1 and WP_045099336.1 and WP_045100042.1

46. Fatty acid biosynthesis (n-C16:0) (C160SN)
   Acetoacetyl-ACP + 20 H+ + 6 Malonyl-[acyl-carrier protein] + 14 Nicotinamide adenine dinucleotide phosphate - reduced → 6 Acyl carrier protein + 6 CO2 + 7 H2O + 14 Nicotinamide adenine dinucleotide phosphate + Palmitoyl-ACP (n-C16:0ACP)  (cytosol)
   Genes: WP_045098624.1 and WP_045099334.1 and WP_045099336.1 and WP_045100042.1

47. 3-hydroxy-myristoyl-ACP synthesis (KAS16)
   Dodecanoyl-ACP (n-C12:0ACP) + 2 H+ + Malonyl-[acyl-carrier protein] + Nicotinamide adenine dinucleotide phosphate - reduced → (R)-3-Hydroxytetradecanoyl-[acyl-carrier protein] + Acyl carrier protein + CO2 + Nicotinamide adenine dinucleotide phosphate  (cytosol)
   Genes: (WP_045099334.1 and WP_045099336.1) or (WP_045098219.1 and WP_045098346.1 and WP_045098849.1)

48. Beta-ketoacyl-ACP synthase (2) (KAS15), EC 2.3.1.180
   Acetyl-CoA + H+ + Malonyl-[acyl-carrier protein] → Acetoacetyl-ACP + CO2 + Coenzyme A  (cytosol)
   Genes: WP_045098346.1 or WP_045099338.1 or (WP_045098346.1 and WP_045098849.1)

49. Malonyl-ACP decarboxylase (MACPD), EC 4.1.1.87
   H+ + Malonyl-[acyl-carrier protein] → Acetyl-ACP + CO2  (cytosol)
   Genes: WP_045098346.1

50. Acetyl-CoA C-acyltransferase (decanoyl-CoA) (r) (ACACT5r), EC 2.3.1.9
   3-Oxododecanoyl-CoA + Coenzyme A → Acetyl-CoA + Decanoyl-CoA (n-C10:0CoA)  (cytosol)
   Genes: WP_045099199.1 or WP_074454234.1

51. 3-hydroxyacyl-CoA dehydrogenase (3-oxododecanoyl-CoA) (HACD5), EC 1.1.1.35
   3-Oxododecanoyl-CoA + H+ + Nicotinamide adenine dinucleotide - reduced ⇌ (S)-3-Hydroxydodecanoyl-CoA + Nicotinamide adenine dinucleotide  (cytosol)
   Genes: WP_045099107.1 or WP_045099198.1

52. 3-hydroxyacyl-CoA dehydrogenase (3-oxododecanoyl-CoA) (HACD5i), EC 1.1.1.35
   (S)-3-Hydroxydodecanoyl-CoA + Nicotinamide adenine dinucleotide → 3-Oxododecanoyl-CoA + H+ + Nicotinamide adenine dinucleotide - reduced  (cytosol)
   Genes: WP_045099107.1 or WP_045099504.1

53. 3-hydroxyacyl-CoA dehydrogenase (3-oxooctadecanoyl-CoA), peroxisomal (HACD8), EC 1.1.1.35
   3-Oxooctadecanoyl-CoA + H+ + Nicotinamide adenine dinucleotide - reduced ⇌ (S)-3-Hydroxyoctadecanoyl-CoA + Nicotinamide adenine dinucleotide  (cytosol)
   Genes: WP_045099107.1

54. 3-hydroxyacyl-CoA dehydrogenase (3-oxooctadecanoyl-CoA) (HACD8i), EC 1.1.1.35
   (S)-3-Hydroxyoctadecanoyl-CoA + Nicotinamide adenine dinucleotide → 3-Oxooctadecanoyl-CoA + H+ + Nicotinamide adenine dinucleotide - reduced  (cytosol)
   Genes: WP_045099107.1

Genes: WP_045099106.1, WP_045099199.1, WP_045099253.1, WP_074454234.1, WP_045098586.1, WP_045098587.1, WP_045099189.1, WP_045099641.1, WP_045099167.1, WP_045099487.1, WP_045099572.1, WP_052679586.1, WP_045098346.1, WP_045098849.1, WP_045099338.1, WP_045099335.1, WP_045098624.1, WP_045099334.1, WP_045099336.1, WP_045100042.1, WP_045099107.1, WP_045099571.1, WP_045099504.1, WP_045099198.1, WP_045098219.1, WP_045098718.1, WP_045099337.1